One subsystem of EMBL GEMs Loktanella fryxellensis DSM 16213, a genome-scale metabolic model of Loktanella fryxellensis DSM 16213: 3 reactions and 3 genes.
The model file names no subsystems; reactions are grouped by the subsystem or pathway that their identifiers have in BiGG, VMH, KEGG or MetaCyc, so a group may be only a fragment of its pathway.

reaction | equation | compartment | EC | gene rule | PMID
Alcohol dehydrogenase  glycerol  NADP | D-Glyceraldehyde + H+ + NADPH -> Glycerol + NADP+ | cytosol | 1.1.1.72 | WP_089900437.1 | -
Dihydroxyacetone kinase | ATP + Dihydroxyacetone -> ADP + Dihydroxyacetone phosphate + H+ | cytosol | 2.7.1.29 | WP_089905652.1 | -
D-Glyceraldehyde dehydrogenase | D-Glyceraldehyde + H2O + NAD+ -> (R)-Glycerate + 2 H+ + NADH | cytosol | 1.2.1.3 | WP_089901032.1 | -

Subsystem: Glycerolipid metabolism